Pathway: Glycerolipid metabolism - Charadrius vociferus (killdeer)
KEGG pathway cvf00561
Organism: Charadrius vociferus (killdeer) (Eukaryotes > Animals > Birds > other Neoaves)
The steps and any description are KEGG's general ones. This genome's genes are matched to them by orthology.
Class: Metabolism > Lipid metabolism

Triacylglycerol biosynthesis (module M00089, complete in this genome):
1) sn-Glycerol 3-phosphate => 1-Acyl-sn-glycerol 3-phosphate. sn-Glycerol 3-phosphate + Acyl-CoA <=> 1-Acyl-sn-glycerol 3-phosphate + CoA (R00851, EC 2.3.1.15). Catalysed by glycerol-3-phosphate O-acyltransferase 1/2: GPAM (104283457), GPAT2 (104285056); glycerol-3-phosphate O-acyltransferase 3/4: GPAT3 (104291502), 104291503, GPAT4 (104295633).
2) 1-Acyl-sn-glycerol 3-phosphate => Phosphatidate. Phosphatidate + CoA <=> 1-Acyl-sn-glycerol 3-phosphate + Acyl-CoA (R02241, EC 2.3.1.51). Catalysed by lysophosphatidate acyltransferase: 104285395, AGPAT1 (104289844), AGPAT2 (104292897); lysocardiolipin and lysophospholipid acyltransferase: LCLAT1 (104283656); lysophospholipid acyltransferase 1/2: MBOAT2 (104293741), MBOAT1 (104295991); lysophosphatidic acid acyltransferase / lysophosphatidylinositol acyltransferase: AGPAT3 (104292036), AGPAT4 (104295751); lysophosphatidiate acyltransferase: AGPAT5 (104283908).
3) Phosphatidate => 1,2-Diacyl-sn-glycerol. Phosphatidate + H2O <=> 1,2-Diacyl-sn-glycerol + Orthophosphate (R02239, EC 3.1.3.4). Catalysed by phospholipid phosphatase: PLPP3 (104286231), PLPP2 (104294372), PLPP1 (104294580); phosphatidate phosphatase LPIN: LPIN2 (104287885), LPIN1 (104290643), LPIN3 (104285229); diacylglycerol diphosphate phosphatase / phosphatidate phosphatase: PLPP5 (104283348), PLPP4 (104283421).
4) 1,2-Diacyl-sn-glycerol => Triacylglycerol. Triacylglycerol + CoA <=> 1,2-Diacyl-sn-glycerol + Acyl-CoA (R02251, EC 2.3.1.20). Catalysed by diacylglycerol O-acyltransferase 1: DGAT1 (104288096); diacylglycerol O-acyltransferase 2: DGAT2 (104291467), 104283492.

Acylglycerol degradation (module M00098, complete in this genome):
1) Triacylglycerol => 1,2-Diacyl-sn-glycerol. Triacylglycerol + H2O <=> 1,2-Diacyl-sn-glycerol + Fatty acid (R02250, EC 3.1.1.3). Catalysed by bile salt-stimulated lipase: CEL (104292816); pancreatic triacylglycerol lipase: 104283406; pancreatic lipase-related protein 3: 104283470, 104283471; patatin-like phospholipase domain-containing protein 2: PNPLA2 (104290297), 104281671; hepatic triacylglycerol lipase: LIPC (104287111); endothelial lipase: 104292156.
2) 1,2-Diacyl-sn-glycerol => 1-Acylglycerol. 1,2-Diacyl-sn-glycerol + H2O <=> 1-Acylglycerol + Fatty acid (R02687, EC 3.1.1.3). Catalysed by bile salt-stimulated lipase: CEL; pancreatic triacylglycerol lipase: 104283406; pancreatic lipase-related protein 3: 104283470, 104283471; patatin-like phospholipase domain-containing protein 2: PNPLA2, 104281671; hepatic triacylglycerol lipase: LIPC; endothelial lipase: 104292156.
3) 1-Acylglycerol => Glycerol. 1-Acylglycerol + H2O <=> Glycerol + Fatty acid (R01351, EC 3.1.1.23). Catalysed by acylglycerol lipase: MGLL (104290711).

Further reactions:
- Glycerol => sn-Glycerol 3-phosphate. ATP + Glycerol <=> ADP + sn-Glycerol 3-phosphate (R00847, EC 2.7.1.30). Catalysed by glycerol kinase: GK (104282453).
- 1-Acylglycerol => 1-Acyl-sn-glycerol 3-phosphate. ATP + 1-Acylglycerol <=> ADP + 1-Acyl-sn-glycerol 3-phosphate (R02757, EC 2.7.1.94). Catalysed by acylglycerol kinase: AGK (104288570).
- 1-Acylglycerol => 1,2-Diacyl-sn-glycerol. Acyl-CoA + 1-Acylglycerol <=> CoA + 1,2-Diacyl-sn-glycerol (R03755, EC 2.3.1.22). Catalysed by 2-acylglycerol O-acyltransferase 2: MOGAT2 (104291712); 2-acylglycerol O-acyltransferase 1: MOGAT1 (104290539).
- 1,2-Diacyl-sn-glycerol => Phosphatidate. ATP + 1,2-Diacyl-sn-glycerol <=> ADP + Phosphatidate (R02240, EC 2.7.1.107). Catalysed by diacylglycerol kinase (ATP): DGKD (104287790), DGKI (104288282), 104293575, DGKE (104282152), DGKQ (104286711), DGKH (104288836), DGKK (104285049), DGKB (104295217), DGKZ (104295895).
- Digalactosyl-diacylglycerol => 1,2-Diacyl-3-beta-D-galactosyl-sn-glycerol. Digalactosyl-diacylglycerol + H2O <=> 1,2-Diacyl-3-beta-D-galactosyl-sn-glycerol + D-Galactose (R04470, EC 3.2.1.22). Catalysed by alpha-galactosidase: GLA (104290172).
- Triacylglycerol => Fatty acid + 1,2-Diacyl-sn-glycerol. Glycerol + Fatty acid <=> Triacylglycerol (R01350, EC 3.1.1.34). Catalysed by lipoprotein lipase: LPL (104288407).
- 1-Acylglycerol => 1,2-Diacyl-sn-glycerol. 2,3-Dehydroacyl-CoA + 1-Acylglycerol <=> CoA + 1,2-Diacyl-sn-glycerol (R03756, EC 2.3.1.22). Catalysed by 2-acylglycerol O-acyltransferase 2: MOGAT2; 2-acylglycerol O-acyltransferase 1: MOGAT1.
- Glycerone => Glycerone phosphate. ATP + Glycerone <=> ADP + Glycerone phosphate (R01011, EC 2.7.1.29). Catalysed by triose/dihydroxyacetone kinase / FAD-AMP lyase (cyclizing): TKFC (104288860).
- Glycerol <=> D-Glyceraldehyde. Glycerol + NAD+ <=> D-Glyceraldehyde + NADH + H+ (R01036, EC 1.1.1.21). Catalysed by aldehyde reductase: 104281615, 104281616, 104281712, 104281713, 104281714, 104281715.
- D-Glyceraldehyde <=> D-Glycerate. D-Glyceraldehyde + NAD+ + H2O <=> D-Glycerate + NADH + H+ (R01752, EC 1.2.1.3). Catalysed by aldehyde dehydrogenase (NAD+): ALDH2 (104282223), 104284374, 104284405; aldehyde dehydrogenase family 9 member A1: ALDH9A1 (104293413); aldehyde dehydrogenase family 7 member A1: ALDH7A1 (104294242).
- D-Glycerate => 2-Phospho-D-glycerate. D-Glycerate + ATP <=> 2-Phospho-D-glycerate + ADP (R08572, EC 2.7.1.165). Catalysed by glycerate 2-kinase: GLYCTK (104291932).
- Glycerol <=> D-Glyceraldehyde. Glycerol + NADP+ <=> D-Glyceraldehyde + NADPH + H+ (R01041, EC 1.1.1.2, 1.1.1.21). Catalysed by alcohol dehydrogenase (NADP+): AKR1A1 (104286109); aldehyde reductase: 104281615, 104281616, 104281712, 104281713, 104281714, 104281715.

Modules complete in this genome:
- Acylglycerol degradation (M00098)
- Triacylglycerol biosynthesis (M00089)
